A KEGG organism pathway
Organism: Haloimpatiens lingqiaonensis (Prokaryotes > Bacteria > Clostridia > Haloimpatiens)
Derived from the reference map by orthology, which does not show that the pathway is active here.
Only part of this genome's gene assignments is listed here.

Genes:
rpoD (ACHF1L_10295): RNA polymerase primary sigma factor [K03086]
rpoN (ACHF1L_12450): RNA polymerase sigma-54 factor [K03092]

Name of this pathway: Flagellar assembly - Haloimpatiens lingqiaonensis
KEGG pathway hlq02040
Class: Cellular Processes > Cell motility
